Cell division > DNA replication > preinitiation > MCM replicative DNA helicase complex > component MCM7
Chenopodium quinoa, MapMan bin assignment (MapMan store resource 546)

Identifier: 13.1.1.2.6
Parent bin: Cell division > DNA replication > preinitiation > MCM replicative DNA helicase complex

Genes assigned to this bin (2):
- aur62011814-ra
- aur62024658-ra
